# Multi-process regulation > G-protein-dependent signalling

Organism: Spirodela polyrhiza
Source: MapMan bin assignment (MapMan store resource 545)

Multi-process regulation > G-protein-dependent signalling > G-protein coupled receptor (GPCR) (1):
- spipo0g0029700

Multi-process regulation > G-protein-dependent signalling > heterotrimeric G-protein complex (7):
spipo0g0016900, spipo2g0116900, spipo9g0022100, spipo27g0018800, spipo2g0103700, spipo24g0023000, spipo20g0013600

Multi-process regulation > G-protein-dependent signalling > regulatory protein (RGS1) of G-protein signalling (1):
spipo4g0034900

Identifier: 27.9
Parent bin: Multi-process regulation
Child terms with annotated genes: Multi-process regulation > G-protein-dependent signalling > G-protein coupled receptor (GPCR) (1); Multi-process regulation > G-protein-dependent signalling > heterotrimeric G-protein complex (7); Multi-process regulation > G-protein-dependent signalling > regulatory protein (RGS1) of G-protein signalling (1)
